Phosphatidylinositol phosphate biosynthesis in Equus asinus

Class: Phospholipid metabolism. Proteins placed by automatic annotation (unreviewed entries).

Member: phosphatidylinositol-4,5-bisphosphate 3-kinase (EC 2.7.1.153). Genes: PIK3CA (A0A8C4MCZ4)
  a 1,2-diacyl-sn-glycero-3-phospho-(1D-myo-inositol-4,5-bisphosphate) + ATP = a 1,2-diacyl-sn-glycero-3-phospho-(1D-myo-inositol-3,4,5-trisphosphate) + ADP + H(+) [RHEA:21292]
Member: phosphatidylinositol-4,5-bisphosphate 3-kinase (EC 2.7.1.153); phosphatidylinositol 3-kinase (EC 2.7.1.137). Genes: PIK3CD (A0A8C4MT30)
  a 1,2-diacyl-sn-glycero-3-phospho-(1D-myo-inositol-4,5-bisphosphate) + ATP = a 1,2-diacyl-sn-glycero-3-phospho-(1D-myo-inositol-3,4,5-trisphosphate) + ADP + H(+) [RHEA:21292]
  a 1,2-diacyl-sn-glycero-3-phospho-(1D-myo-inositol) + ATP = a 1,2-diacyl-sn-glycero-3-phospho-(1D-myo-inositol-3-phosphate) + ADP + H(+) [RHEA:12709]
  1-octadecanoyl-2-(5Z,8Z,11Z,14Z)-eicosatetraenoyl-sn-glycero-3-phospho-1D-myo-inositol 4,5-bisphosphate + ATP = 1-octadecanoyl-2-(5Z,8Z,11Z,14Z-eicosatetraenoyl)-sn-glycero-3-phospho-(1D-myo-inositol 3,4,5-triphosphate) + ADP + H(+) [RHEA:43396]
Member: phosphatidylinositol-4,5-bisphosphate 3-kinase (EC 2.7.1.153); non-specific serine/threonine protein kinase (EC 2.7.11.1); phosphatidylinositol 3-kinase (EC 2.7.1.137); phosphatidylinositol-4-phosphate 3-kinase (EC 2.7.1.154). Genes: PIK3CG (A0A8C4MGF8)
  a 1,2-diacyl-sn-glycero-3-phospho-(1D-myo-inositol-4,5-bisphosphate) + ATP = a 1,2-diacyl-sn-glycero-3-phospho-(1D-myo-inositol-3,4,5-trisphosphate) + ADP + H(+) [RHEA:21292]
  L-seryl-[protein] + ATP = O-phospho-L-seryl-[protein] + ADP + H(+) [RHEA:17989]
  a 1,2-diacyl-sn-glycero-3-phospho-(1D-myo-inositol) + ATP = a 1,2-diacyl-sn-glycero-3-phospho-(1D-myo-inositol-3-phosphate) + ADP + H(+) [RHEA:12709]
  a 1,2-diacyl-sn-glycero-3-phospho-(1D-myo-inositol 4-phosphate) + ATP = a 1,2-diacyl-sn-glycero-3-phospho-(1D-myo-inositol-3,4-bisphosphate) + ADP + H(+) [RHEA:18373]
Member: phosphatidylinositol-4,5-bisphosphate 3-kinase (EC 2.7.1.153); non-specific serine/threonine protein kinase (EC 2.7.11.1). Genes: PIK3CB (A0A8C4L0G7)
  a 1,2-diacyl-sn-glycero-3-phospho-(1D-myo-inositol-4,5-bisphosphate) + ATP = a 1,2-diacyl-sn-glycero-3-phospho-(1D-myo-inositol-3,4,5-trisphosphate) + ADP + H(+) [RHEA:21292]
  L-seryl-[protein] + ATP = O-phospho-L-seryl-[protein] + ADP + H(+) [RHEA:17989]
  1-octadecanoyl-2-(5Z,8Z,11Z,14Z)-eicosatetraenoyl-sn-glycero-3-phospho-1D-myo-inositol 4,5-bisphosphate + ATP = 1-octadecanoyl-2-(5Z,8Z,11Z,14Z-eicosatetraenoyl)-sn-glycero-3-phospho-(1D-myo-inositol 3,4,5-triphosphate) + ADP + H(+) [RHEA:43396]
